Polyprenyl Metabolism in Pseudoruegeria aquimaris CECT 7680
Subsystem of EMBL GEMs Pseudoruegeria aquimaris CECT 7680, a genome-scale metabolic model of Pseudoruegeria aquimaris CECT 7680. It holds 3 reactions and 2 genes.
The model file names no subsystems; reactions are grouped by the subsystem or pathway that their identifiers have in BiGG, VMH, KEGG or MetaCyc, so a group may be only a fragment of its pathway.

- Farnesyl diphosphate + 7 Isopentenyl diphosphate → 7 Diphosphate + All trans Decaprenyl diphosphate in the cytosol. Decaprenyl synthase (EC 2.5.1.91), encoded by WP_085868172.1.
- Isopentenyl diphosphate + All trans Decaprenyl diphosphate → Diphosphate + Undecaprenyl diphosphate in the cytosol. Undecaprenyl-diphosphate synthase, encoded by WP_085868172.1.
- 2-C-methyl-D-erythritol 2,4-cyclodiphosphate + H+ → 1-hydroxy-2-methyl-2-(E)-butenyl 4-diphosphate + H2O in the cytosol. 2C-methyl-D-erythritol 2,4 cyclodiphosphate dehydratase, encoded by WP_085866747.1.

Genes: WP_085868172.1, WP_085866747.1